Organism: Saccharobesus litoralis. Proteins placed by automatic annotation (unreviewed entries).

Member: glucuronate isomerase (EC 5.3.1.12). Genes: uxaC (C2869_02615, A0A2S0VMF2), uxaC (C2869_05025, A0A2S0VXI3), uxaC (C2869_22175, A0A2S0VYC7)
  D-glucuronate = D-fructuronate [RHEA:13049]
  aldehydo-D-galacturonate = keto-D-tagaturonate [RHEA:27702]
Member: mannonate dehydratase (EC 4.2.1.8). Genes: uxuA (C2869_02580, A0A2S0VMI4)
  D-mannonate = 2-dehydro-3-deoxy-D-gluconate + H2O [RHEA:20097]

Pathway: pentose and glucuronate interconversion (carbohydrate metabolism) in Saccharobesus litoralis.
